L-leucine biosynthesis in Sphingomonas turrisvirgatae

Class: Amino-acid biosynthesis. Proteins placed by automatic annotation (unreviewed entries).

Sub-pathway: L-leucine from 3-methyl-2-oxobutanoate
Step 1 of 4: 2-isopropylmalate synthase (EC 2.3.3.13). Genes: leuA (BFL28_18465, A0A1E3LUC5)
  3-methyl-2-oxobutanoate + acetyl-CoA + H2O = (2S)-2-isopropylmalate + CoA + H(+) [RHEA:21524]
Step 2 of 4: 3-isopropylmalate dehydratase (EC 4.2.1.33). Genes: leuD (BFL28_00275, A0A1E3LXS7), leuC (BFL28_00280, A0A1E3LYE7)
  (2R,3S)-3-isopropylmalate = (2S)-2-isopropylmalate [RHEA:32287]
Step 3 of 4: 3-isopropylmalate dehydrogenase (EC 1.1.1.85). Genes: leuB (BFL28_04215, A0A1E3LT28)
  (2R,3S)-3-isopropylmalate + NAD(+) = 4-methyl-2-oxopentanoate + CO2 + NADH [RHEA:32271]
Step 4 of 4: branched-chain-amino-acid transaminase (EC 2.6.1.42). Genes: BFL28_00925 (A0A1E3LXV1)
  L-leucine + 2-oxoglutarate = 4-methyl-2-oxopentanoate + L-glutamate [RHEA:18321]
  L-valine + 2-oxoglutarate = 3-methyl-2-oxobutanoate + L-glutamate [RHEA:24813]
  L-isoleucine + 2-oxoglutarate = (S)-3-methyl-2-oxopentanoate + L-glutamate [RHEA:24801]
